# Integrated stress response (ISR) signaling pathway - Polyangium aurulentum
KEGG pathway pauu04156
Organism: Polyangium aurulentum (Prokaryotes > Bacteria > Myxococcota > Polyangium)
Projected from a reference pathway through KEGG orthologs, so not all of it need apply to this organism.
Class: Cellular Processes > Cell growth and death

Genes:
* htpG (E8A73_003970): molecular chaperone HtpG [K04079]
* E8A73_007885: ATP-binding protein [K04079]
* E8A73_027395: ATP-binding protein [K04079]
* E8A73_015190: tRNA-Met [K14230]
* E8A73_015195: tRNA-Met [K14230]
* E8A73_033170: tRNA-Ile [K14230]
* E8A73_033205: tRNA-Met [K14230]
* dnaK (E8A73_010590): molecular chaperone DnaK [K04043]
* dnaK (E8A73_017525): molecular chaperone DnaK [K04043]
* dnaK (E8A73_032110): molecular chaperone DnaK [K04043]
* E8A73_045540: Hsp70 family protein [K04043]
* groL (E8A73_001865): chaperonin GroEL [K04077; EC 5.6.1.7]
* groL (E8A73_027430): chaperonin GroEL [K04077; EC 5.6.1.7]
* E8A73_026795: gamma-glutamylcyclotransferase [K07232; EC 4.3.2.7]
